KBase model GCF_000812185.1: genome-scale metabolic model of Candidatus Nitrosopelagicus brevis

The model has 689 reactions, 729 metabolites and 303 genes. Metabolites by compartment: cytosol 689, extracellular space 40.
The model file names no subsystems; reactions are grouped by the subsystem or pathway that their identifiers have in BiGG, VMH, KEGG or MetaCyc, so a group may be only a fragment of its pathway.

Subsystems (reactions, genes):
- Reactions with no subsystem: 141, 52
- Exchange and demand reactions: 42, 0
- Porphyrin and chlorophyll metabolism: 32, 22
- Transport: 32, 9
- Purine metabolism: 30, 22
- Pyrimidine metabolism: 21, 14
- Phenylalanine, tyrosine and tryptophan biosynthesis: 19, 15
- Lipopolysaccharide biosynthesis: 18, 2
- Glycolysis / Gluconeogenesis: 14, 18
- Glycine, serine and threonine metabolism: 13, 13
- Fatty acid biosynthesis: 13, 3
- Glycerophospholipid metabolism: 13, 1
- Folate biosynthesis: 11, 3
- Pantothenate and CoA biosynthesis: 11, 7
- Arginine and proline metabolism: 11, 6
- Ubiquinone and other terpenoid-quinone biosynthesis: 11, 2
- Histidine metabolism: 10, 8
- Alanine, aspartate and glutamate metabolism: 10, 9
- Cysteine and methionine metabolism: 10, 8
- Lipopolysaccharide Biosynthesis / Recycling: 10, 0
- Terpenoid backbone biosynthesis: 9, 4
- Riboflavin metabolism: 9, 4
- Nicotinate and nicotinamide metabolism: 8, 6
- Valine, leucine and isoleucine biosynthesis: 8, 8
- Fatty acid elongation: 7, 2
- Amino sugar and nucleotide sugar metabolism: 7, 10
- Streptomycin biosynthesis: 6, 4
- Valine, leucine and isoleucine degradation: 6, 5
- Citrate cycle (TCA cycle): 6, 6
- Pentose phosphate pathway: 6, 7
- Lysine biosynthesis: 6, 1
- Cofactor and Prosthetic Group Biosynthesis: 5, 3
- Thiamine metabolism: 5, 1
- One carbon pool by folate: 5, 2
- Peptidoglycan biosynthesis: 5, 1
- Glyoxylate and dicarboxylate metabolism: 4, 3
- Oxidative Phosphorylation: 4, 5
- Fructose and mannose metabolism: 4, 4
- Fatty Acid Degradation: 4, 2
- Inorganic Ion Transport and Metabolism: 4, 4
- L-lysine biosynthesis V: 4, 4
- Pyruvate metabolism: 4, 2
- Phenylalanine metabolism: 3, 4
- Inositol phosphate metabolism: 3, 2
- Sulfur metabolism: 3, 1
- Propanoate metabolism: 3, 2
- Biotin metabolism: 3, 3
- D-Glutamine and D-glutamate metabolism: 3, 1
- Pentose and glucuronate interconversions: 2, 2
- Methane metabolism: 2, 1
- Nitrogen metabolism: 2, 1
- superpathway of chorismate metabolism: 2, 1
- Tyrosine metabolism: 2, 1
- Galactose metabolism: 2, 6
- Citric Acid Cycle: 2, 3
- Glutathione metabolism: 2, 4
- adenosylcobalamin biosynthesis II (aerobic): 2, 1
- aerobic respiration I (cytochrome c): 2, 4
- Vitamin B6 metabolism: 2, 4
- Carbon fixation in photosynthetic organisms: 2, 2
- Valine, leucine, and isoleucine metabolism: 2, 1
- D-Alanine metabolism: 2, 0
- beta-Alanine metabolism: 2, 0
- Transport, Inner Membrane: 2, 0
- Nucleotide Salvage Pathway: 2, 0
- Lipid A-core biosynthesis (E. coli K-12): 2, 0
- Benzoate degradation: 1, 1
- Cysteine Metabolism: 1, 1
- Transport, Vacuolar: 1, 0
- Purine and Pyrimidine Biosynthesis: 1, 2
- Teichoic acid biosynthesis: 1, 1
- Peptidoglycan Metabolism: 1, 1
- Aminobenzoate degradation: 1, 1
- Synthesis and degradation of ketone bodies: 1, 1
- superoxide radicals degradation: 1, 1
- Lysine degradation: 1, 0
- Oxidoreduction of electron transfer metabolites: 1, 11
- ophiobolin F biosynthesis: 1, 1
- enterobacterial common antigen biosynthesis: 1, 1
- Quinone Biosynthesis: 1, 1
- Central Metabolism: 1, 2
- Carbon fixation pathways in prokaryotes: 1, 3
- Glycerolipid metabolism: 1, 4
- Styrene degradation: 1, 1
- superpathway of histidine, purine, and pyrimidine biosynthesis: 1, 2
- Transport, Outer Membrane Porin: 1, 1
- Tryptophan metabolism: 1, 1
- Respiration: 1, 3
- UTP and CTP dephosphorylation II: 1, 0
- L-isoleucine degradation I: 1, 0
- Alternate Carbon Metabolism: 1, 0
- Biosynthesis of unsaturated fatty acids: 1, 0
- superpathway of phospholipid biosynthesis I (bacteria): 1, 0
- Threonine and Lysine Metabolism: 1, 0
- L-lysine biosynthesis I: 1, 0
- hydrogen oxidation III (anaerobic, NADP): 1, 0
- Transport, extracellular: 1, 0
- Cell Envelope Biosynthesis: 1, 0
- Fatty Acid Metabolism: 1, 0
- Toluene degradation: 1, 0
- L-leucine degradation I: 1, 0
- Fatty acid synthesis: 1, 0
- superpathway of (Kdo)2-lipid A biosynthesis: 1, 0

Biomass reaction GramNegativeBiomass auto biomass: 35.5403 H2O + 40.1102 ATP + 0.00309647 NAD + 0.00309647 NADP + 0.00309647 CoA + 0.00309647 FAD + 0.00309647 Pyridoxal phosphate + 0.00309647 S-Adenosyl-L-methionine + 0.219088 L-Glutamate + 0.00309647 Heme + 0.00309647 Mn2+ + 0.50987 Glycine + 0.00309647 Zn2+ + 0.427934 L-Alanine + 0.135407 GTP + 0.285438 L-Lysine + 0.200831 L-Aspartate + 0.00309647 GSH + 0.00309647 Sulfate + 0.246697 L-Arginine + 0.0841036 CTP + 0.219088 L-Glutamine + 0.179456 L-Serine + 0.00309647 TPP + 0.00309647 Cu2+ + 0.127801 L-Methionine + 0.0908319 UTP + 0.00309647 Ca2+ + 0.0472019 L-Tryptophan + 0.154519 L-Phenylalanine + 0.120677 L-Tyrosine + 0.0761465 L-Cysteine + 0.00309647 Tetrahydrofolate + 0.00309647 Cl- + 0.375389 L-Leucine + 0.0214073 dATP + 0.00309647 Putrescine + 0.0792636 L-Histidine + 0.184355 L-Proline + 0.200831 L-Asparagine + 0.00309647 Co2+ + 0.352233 L-Valine + 0.211073 L-Threonine + 0.00309647 Calomide + 0.00309647 10-Formyltetrahydrofolate + 0.00309647 K+ + 0.00309647 Riboflavin + 0.0106396 dGTP + 0.00309647 Mg + 0.00309647 Spermidine + 0.241799 L-Isoleucine + 0.00309647 5-Methyltetrahydrofolate + 0.0106396 dCTP + 0.0214073 TTP + 0.00309647 Siroheme + 0.0250106 Bactoprenyl diphosphate + 0.00309647 Fe2+ + 0.00309647 fe3 + 0.00309647 ACP + 0.00309647 2-Demethylmenaquinone 8 + 0.0250106 core oligosaccharide lipid A + 0.00309647 Menaquinone 8 + 0.010648 phosphatidylethanolamine dioctadecanoyl + 0.010648 Phosphatidylglycerol dioctadecanoyl + 0.00309647 Ubiquinone-8 + 0.0250106 Peptidoglycan polymer (n subunits) + 0.010648 Diisoheptadecanoylphosphatidylethanolamine + 0.010648 Dianteisoheptadecanoylphosphatidylethanolamine + 0.010648 Diisoheptadecanoylphosphatidylglycerol + 0.010648 Dianteisoheptadecanoylphosphatidylglycerol + 0.010648 Stearoylcardiolipin (B. subtilis) + 0.010648 Isoheptadecanoylcardiolipin (B. subtilis) + 0.010648 Anteisoheptadecanoylcardiolipin (B. subtilis) + Protein biosynthesis + DNA replication + RNA transcription => 40 ADP + 39.9969 Phosphate + 0.484612 PPi + 40 H+ + 0.00309647 Dimethylbenzimidazole + 0.00309647 Cobinamide + Biomass + 0.00309647 apo-ACP + 0.0250106 Peptidoglycan polymer (n-1 subunits)